Cell wall organisation > cutin and suberin > cuticular lipid formation
Salvia bowleyana, MapMan bin assignment (PLAZA 5.0)

Identifier: 21.9.1
Parent bin: Cell wall organisation > cutin and suberin
Child terms with annotated genes: Cell wall organisation > cutin and suberin > cuticular lipid formation > fatty acyl omega-hydroxylase (CYP86A) (4); Cell wall organisation > cutin and suberin > cuticular lipid formation > fatty acyl in-chain hydroxylase (2); Cell wall organisation > cutin and suberin > cuticular lipid formation > omega-hydroxy fatty acyl dehydrogenase (3); Cell wall organisation > cutin and suberin > cuticular lipid formation > monoacylglyceryl ester monomer biosynthesis (6); Cell wall organisation > cutin and suberin > cuticular lipid formation > acyl-reduction pathway (6); Cell wall organisation > cutin and suberin > cuticular lipid formation > alkane-forming pathway (14)

Cell wall organisation > cutin and suberin > cuticular lipid formation > fatty acyl omega-hydroxylase (CYP86A) (4):
SalBow1G4875 SalBow2G0776 SalBow3G3716 SalBow6G6310

Cell wall organisation > cutin and suberin > cuticular lipid formation > fatty acyl in-chain hydroxylase (2):
SalBow4G1504 SalBow6G1244

Cell wall organisation > cutin and suberin > cuticular lipid formation > omega-hydroxy fatty acyl dehydrogenase (3):
SalBow6G7215, SalBow7G4460, SalBow6G5535

Cell wall organisation > cutin and suberin > cuticular lipid formation > monoacylglyceryl ester monomer biosynthesis (6):
SalBow5G3122, SalBow5G4332, SalBow6G5842, SalBow5G1391, SalBow6G0496, SalBow5G3156

Cell wall organisation > cutin and suberin > cuticular lipid formation > acyl-reduction pathway (6):
SalBow6G1489, SalBow6G4140, SalBow3G1414, SalBow6G2383, SalBow3G3402, SalBow4G0602

Cell wall organisation > cutin and suberin > cuticular lipid formation > alkane-forming pathway (14):
SalBow3G1918, SalBow1G4207, SalBow5G3859, SalBow6G3054, SalBow5G0244, SalBow2G0036, SalBow5G3251, SalBow5G3670, SalBow4G0212, SalBow3G3358, SalBow4G0192, SalBow1G2145, SalBow5G5192, SalBow5G4933
